Glycosphingolipid biosynthesis - lacto and neolacto series - Enoplosus armatus (old wife)
KEGG pathway earm00601
Organism: Enoplosus armatus (old wife) (Eukaryotes > Animals > Fishes > other Teleostei)
Derived from the reference map by orthology, which does not show that the pathway is active here.
Only part of this genome's gene assignments is listed here.
Class: Metabolism > Glycan biosynthesis and metabolism

## Glycosphingolipid biosynthesis, lacto-series, LacCer => Lc4Cer (module M00070, complete in this genome)
1) Lactosylceramide => Lc3Cer. UDP-N-acetyl-D-glucosamine + Lactosylceramide <=> UDP + Lc3Cer (R05971, EC 2.4.1.206). Catalysed by beta-1,3-N-acetylglucosaminyltransferase 5: b3gnt5a (139287262), b3gnt5b (139296660).
2) Lc3Cer => Lc4Cer. UDP-D-galactose + Lc3Cer <=> UDP + Lc4Cer (R06006, EC 2.4.1.86). Catalysed by beta-1,3-galactosyltransferase 1: b3galt1b (139292760), 139306837.

## Further reactions
  Lc3Cer => Paragloboside. UDP-D-galactose + Lc3Cer <=> UDP + Paragloboside (R05977, EC 2.4.1.275, 2.4.1.-). Catalysed by beta-1,4-galactosyltransferase 1: b4galt1l (139291119), 139304277; beta-1,4-galactosyltransferase 2: b4galt2 (139296379); beta-1,4-galactosyltransferase 3: b4galt3 (139289462), 139289892; beta-1,4-galactosyltransferase 4: b4galt4 (139295608).
  Lc4Cer => 3'-isoLM1. CMP-N-acetylneuraminate + Lc4Cer <=> CMP + 3'-isoLM1 (R06153, EC 2.4.3.6). Catalysed by N-acetyllactosaminide alpha-2,3-sialyltransferase (sialyltransferase 6): st3gal3a (139287536), st3gal3b (139296192); beta-galactoside alpha-2,3-sialyltransferase (sialyltransferase 4C): st3gal4 (139285177).
  Paragloboside => nLc5Cer. UDP-N-acetyl-D-glucosamine + Paragloboside <=> UDP + nLc5Cer (R05975, EC 2.4.1.149). Catalysed by N-acetyllactosaminide beta-1,3-N-acetylglucosaminyltransferase: 139291536, b3gnt2b (139294301), b3gnt2a (139301357), 139301404.
  nLc5Cer => nLc6Cer. UDP-D-galactose + nLc5Cer <=> UDP + nLc6Cer (R06033, EC 2.4.1.-). Catalysed by beta-1,4-galactosyltransferase 1: b4galt1l, 139304277; beta-1,4-galactosyltransferase 3: b4galt3, 139289892; beta-1,4-galactosyltransferase 4: b4galt4.
  nLc6Cer => nLc7Cer. UDP-N-acetyl-D-glucosamine + nLc6Cer <=> UDP + nLc7Cer (R05974, EC 2.4.1.149). Catalysed by N-acetyllactosaminide beta-1,3-N-acetylglucosaminyltransferase: 139291536, b3gnt2b, b3gnt2a, 139301404.
  VI2Fuc-nLc6 => (Gal)3 (Glc)1 (GlcNAc)2 (LFuc)2 (Cer)1. GDP-L-fucose + VI2Fuc-nLc6 <=> GDP + G00081 (R06076, EC 2.4.1.152). Catalysed by 4-galactosyl-N-acetylglucosaminide 3-alpha-L-fucosyltransferase: fut9a (139297623).
  (Gal)3 (Glc)1 (GlcNAc)2 (LFuc)2 (Cer)1 => Trifucosyl Lewis y. GDP-L-fucose + G00081 <=> GDP + Trifucosyl Lewis y (R06227, EC 2.4.1.152). Catalysed by 4-galactosyl-N-acetylglucosaminide 3-alpha-L-fucosyltransferase: fut9a.
  nLc6Cer => V3Fuc-nLc6Cer. GDP-L-fucose + nLc6Cer <=> GDP + V3Fuc-nLc6Cer (R06038, EC 2.4.1.152). Catalysed by 4-galactosyl-N-acetylglucosaminide 3-alpha-L-fucosyltransferase: fut9a.
  V3Fuc-nLc6Cer => V3Fuc,III3Fuc-nLc6Cer. GDP-L-fucose + V3Fuc-nLc6Cer <=> GDP + V3Fuc,III3Fuc-nLc6Cer (R06221, EC 2.4.1.152). Catalysed by 4-galactosyl-N-acetylglucosaminide 3-alpha-L-fucosyltransferase: fut9a.
  nLc6Cer => III3Fuc-nLc6Cer. GDP-L-fucose + nLc6Cer <=> GDP + III3Fuc-nLc6Cer (R06230, EC 2.4.1.152). Catalysed by 4-galactosyl-N-acetylglucosaminide 3-alpha-L-fucosyltransferase: fut9a.
  IV2Fuc-nLc4Cer => III3,IV2Fuc-nLc4Cer. GDP-L-fucose + IV2Fuc-nLc4Cer <=> GDP + III3,IV2Fuc-nLc4Cer (R06095, EC 2.4.1.152). Catalysed by 4-galactosyl-N-acetylglucosaminide 3-alpha-L-fucosyltransferase: fut9a.
  Paragloboside => III3Fuc-nLc4Cer. GDP-L-fucose + Paragloboside <=> GDP + III3Fuc-nLc4Cer (R06025, EC 2.4.1.152). Catalysed by 4-galactosyl-N-acetylglucosaminide 3-alpha-L-fucosyltransferase: fut9a.
  Sialyl-3-paragloboside => 3',8'-LD1. CMP-N-acetylneuraminate + Sialyl-3-paragloboside <=> CMP + 3',8'-LD1 (R06032, EC 2.4.3.8). Catalysed by alpha-N-acetylneuraminate alpha-2,8-sialyltransferase (sialyltransferase 8A): st8sia1 (139305216).
  nLc8Cer => (Gal)4 (Glc)1 (GlcNAc)3 (LFuc)1 (Cer)1. GDP-L-fucose + nLc8Cer <=> GDP + G00084 (R06039, EC 2.4.1.152). Catalysed by 4-galactosyl-N-acetylglucosaminide 3-alpha-L-fucosyltransferase: fut9a.
  (Gal)4 (Glc)1 (GlcNAc)3 (LFuc)1 (Cer)1 => (Gal)4 (Glc)1 (GlcNAc)3 (LFuc)2 (Cer)1. GDP-L-fucose + G00084 <=> GDP + G00085 (R06222, EC 2.4.1.152). Catalysed by 4-galactosyl-N-acetylglucosaminide 3-alpha-L-fucosyltransferase: fut9a.
  (Gal)4 (Glc)1 (GlcNAc)3 (LFuc)2 (Cer)1 => (Gal)4 (Glc)1 (GlcNAc)3 (LFuc)3 (Cer)1. GDP-L-fucose + G00085 <=> GDP + G00086 (R06224, EC 2.4.1.152). Catalysed by 4-galactosyl-N-acetylglucosaminide 3-alpha-L-fucosyltransferase: fut9a.

## Modules complete in this genome
  Glycosphingolipid biosynthesis, lacto-series, LacCer => Lc4Cer (M00070)
  Glycosphingolipid biosynthesis, neolacto-series, LacCer => nLc4Cer (M00071)
